[NiFe] hydrogenase maturation in Rhodopseudomonas rhenobacensis

Class: Protein modification. Proteins placed by automatic annotation (unreviewed entries).

Member. Genes: HNR60_000991 (A0A7W8DXH6)
  C-terminal L-cysteinyl-[HypE protein] + carbamoyl phosphate + ATP + H2O = C-terminal S-carboxamide-L-cysteinyl-[HypE protein] + AMP + phosphate + diphosphate + H(+) [RHEA:55636]
